Taurine and hypotaurine metabolism - Rugosibacter aromaticivorans
KEGG pathway rbu00430
Organism: Rugosibacter aromaticivorans (Prokaryotes > Bacteria > Betaproteobacteria > Rugosibacter)
Derived from the reference map by orthology, which does not show that the pathway is active here.
Class: Metabolism > Metabolism of other amino acids

Reactions:
* Acetyl phosphate <=> Acetate. ATP + Acetate <=> ADP + Acetyl phosphate (R00315, EC 2.7.2.1). Catalysed by acetate kinase: PG1C_02045.
* Taurine => 5-L-Glutamyl-taurine. (5-L-Glutamyl)-peptide + Taurine <=> Peptide + 5-L-Glutamyl-taurine (R01687, EC 2.3.2.2). Catalysed by gamma-glutamyltranspeptidase / glutathione hydrolase: ggt (PG1C_06660).
